Protein lipoylation via endogenous pathway in Actinopolymorpha rutila

Class: Protein modification. Proteins placed by automatic annotation (unreviewed entries).

Sub-pathway: protein N(6)-(lipoyl)lysine from octanoyl-[acyl-carrier-protein]
Step 1 of 2: lipoyl(octanoyl) transferase (EC 2.3.1.181). Genes: lipB (F4554_002324, A0A852ZMM2)
  octanoyl-[ACP] + L-lysyl-[protein] = N(6)-octanoyl-L-lysyl-[protein] + holo-[ACP] + H(+) [RHEA:17665]
Step 2 of 2: lipoyl synthase (EC 2.8.1.8). Genes: lipA (F4554_002322, A0A852Z9V0)
  [[Fe-S] cluster scaffold protein carrying a second [4Fe-4S](2+) cluster] + N(6)-octanoyl-L-lysyl-[protein] + 2 oxidized [2Fe-2S]-[ferredoxin] + 2 S-adenosyl-L-methionine + 4 H(+) = [[Fe-S] cluster scaffold protein] + N(6)-[(R)-dihydrolipoyl]-L-lysyl-[protein] + 4 Fe(3+) + 2 hydrogen sulfide + 2 5'-deoxyadenosine + 2 L-methionine + 2 reduced [2Fe-2S]-[ferredoxin] [RHEA:16585]
